Ribosome 50S subunit in Methylocapsa D3K7

Genome GCF_029855125.1 (Alphaproteobacteria); 33 of 33 orthologous groups present.

- RplA, Ribosomal protein L1 (COG0081): QEV83_RS02120 (WP_280129648.1, 231 aa)
- RplB, Ribosomal protein L2 (COG0090): QEV83_RS06425 (WP_280130391.1, 279 aa)
- RplC, Ribosomal protein L3 (COG0087): QEV83_RS06410 (WP_280130388.1, 241 aa)
- RplD, Ribosomal protein L4 (COG0088): QEV83_RS06415 (WP_280130389.1, 206 aa)
- RplE, Ribosomal protein L5 (COG0094): QEV83_RS06470 (WP_280130400.1, 238 aa)
- RplF, Ribosomal protein L6P/L9E (COG0097): QEV83_RS06485 (WP_280130403.1, 177 aa)
- RplI, Ribosomal protein L9 (COG0359): QEV83_RS06300 (WP_280130368.1, 189 aa)
- RplJ, Ribosomal protein L10 (COG0244): QEV83_RS02115 (WP_280129647.1, 171 aa)
- RplK, Ribosomal protein L11 (COG0080): QEV83_RS02125 (WP_280129649.1, 142 aa)
- RplL, Ribosomal protein L7/L12 (COG0222): QEV83_RS02110 (WP_280129646.1, 125 aa)
- RplM, Ribosomal protein L13 (COG0102): QEV83_RS18025 (WP_280129032.1, 156 aa)
- RplN, Ribosomal protein L14 (COG0093): QEV83_RS06460 (WP_280130398.1, 122 aa)
- RplO, Ribosomal protein L15 (COG0200): QEV83_RS06505 (WP_280130407.1, 162 aa)
- RplP, Ribosomal protein L16/L10AE (COG0197): QEV83_RS06445 (WP_280130395.1, 137 aa)
- RplQ, Ribosomal protein L17 (COG0203): QEV83_RS01805 (WP_280129589.1, 139 aa)
- RplR, Ribosomal protein L18 (COG0256): QEV83_RS06490 (WP_280130404.1, 120 aa)
- RplS, Ribosomal protein L19 (COG0335): QEV83_RS00110 (WP_280129296.1, 150 aa)
- RplT, Ribosomal protein L20 (COG0292): QEV83_RS07155 (WP_280130517.1, 121 aa)
- RplU, Ribosomal protein L21 (COG0261): QEV83_RS14795 (WP_280128463.1, 108 aa)
- RplV, Ribosomal protein L22 (COG0091): QEV83_RS06435 (WP_280130393.1, 129 aa)
- RplW, Ribosomal protein L23 (COG0089): QEV83_RS06420 (WP_280130390.1, 103 aa)
- RplX, Ribosomal protein L24 (COG0198): QEV83_RS06465 (WP_280130399.1, 105 aa)
- RplY, Ribosomal protein L25 (general stress protein Ctc) (COG1825): QEV83_RS15145 (WP_280128525.1, 236 aa)
- RpmA, Ribosomal protein L27 (COG0211): QEV83_RS14800 (WP_280128464.1, 91 aa)
- RpmB, Ribosomal protein L28 (COG0227): QEV83_RS03715 (WP_280129919.1, 96 aa)
- RpmC, Ribosomal protein L29 (COG0255): QEV83_RS06450 (WP_280130396.1, 68 aa)
- RpmD, Ribosomal protein L30/L7E (COG1841): QEV83_RS06500 (WP_280130406.1, 75 aa)
- RpmE, Ribosomal protein L31 (COG0254): QEV83_RS06535 (WP_280130413.1, 76 aa)
- RpmF, Ribosomal protein L32 (COG0333): QEV83_RS14040 (WP_280128336.1, 62 aa)
- RpmG, Ribosomal protein L33 (COG0267): QEV83_RS03455 (WP_280129872.1, 55 aa)
- RpmH, Ribosomal protein L34 (COG0230): QEV83_RS06320 (WP_280130371.1, 44 aa)
- RpmI, Ribosomal protein L35 (COG0291): QEV83_RS07160 (WP_280130518.1, 66 aa)
- RpmJ, Ribosomal protein L36 (COG0257): QEV83_RS15160 (WP_088521155.1, 41 aa)
